Tryptophan metabolism - Solenopsis invicta (red fire ant)
KEGG pathway soc00380
Organism: Solenopsis invicta (red fire ant) (Eukaryotes > Animals > Insects > Hymenoptera)
Projected from a reference pathway through KEGG orthologs, so not all of it need apply to this organism.
Class: Metabolism > Amino acid metabolism

## Melatonin biosynthesis, animals, tryptophan => serotonin => melatonin (module M00037, partly present)
(1) L-Tryptophan => 5-Hydroxy-L-tryptophan. Tetrahydrobiopterin + L-Tryptophan + Oxygen <=> 5-Hydroxy-L-tryptophan + Dihydrobiopterin + H2O (R01814, EC 1.14.16.4). Catalysed by tryptophan 5-monooxygenase: Trhn (105194454).
(2) 5-Hydroxy-L-tryptophan => Serotonin. 5-Hydroxy-L-tryptophan <=> Serotonin + CO2 (R02701, EC 4.1.1.28). Catalysed by aromatic-L-amino-acid/L-tryptophan decarboxylase: 105197233, 105197234, 105204749, 105204753.
(3) Serotonin => N-Acetylserotonin. Reaction R02911. No gene is listed for this step.
(4) N-Acetylserotonin => Melatonin. Reaction R03130. No gene is listed for this step.

## Further reactions
* L-Tryptophan => L-Formylkynurenine. L-Tryptophan + Oxygen <=> L-Formylkynurenine (R00678, EC 1.13.11.11). Catalysed by tryptophan 2,3-dioxygenase: vermilion (105195261).
* L-Formylkynurenine => L-Kynurenine. L-Formylkynurenine + H2O <=> Formate + L-Kynurenine (R01959, EC 3.5.1.9). Catalysed by arylformamidase: KFase (105202049).
* L-Kynurenine => 3-Hydroxy-L-kynurenine. L-Kynurenine + Oxygen + NADPH + H+ <=> 3-Hydroxy-L-kynurenine + NADP+ + H2O (R01960, EC 1.14.13.9). Catalysed by kynurenine 3-monooxygenase: cn (105198824).
* L-Tryptophan => Tryptamine. L-Tryptophan <=> Tryptamine + CO2 (R00685, EC 4.1.1.105, 4.1.1.28). Catalysed by aromatic-L-amino-acid/L-tryptophan decarboxylase: 105197233, 105197234, 105204749, 105204753.
* 3-Hydroxyanthranilate => Cinnavalininate. 2 3-Hydroxyanthranilate + 4 Oxygen <=> Cinnavalininate + 2 Superoxide + 2 Hydrogen peroxide + 2 H+ (R02670, EC 1.11.1.6). Catalysed by catalase: Cat (105198770).
* Indole-3-acetaldehyde => Indole-3-acetate. Indole-3-acetaldehyde + NAD+ + H2O <=> Indole-3-acetate + NADH + H+ (R02678, EC 1.2.1.3). Catalysed by aldehyde dehydrogenase (NAD+): 105192904, Aldh (105197432); aldehyde dehydrogenase family 7 member A1: 105195464, 105206389, 120356859.
* Formylanthranilate => Anthranilate. Formylanthranilate + H2O <=> Formate + Anthranilate (R00988, EC 3.5.1.9). Catalysed by arylformamidase: KFase.
* L-Kynurenine => 4-(2-Aminophenyl)-2,4-dioxobutanoate. L-Kynurenine + 2-Oxoglutarate <=> 4-(2-Aminophenyl)-2,4-dioxobutanoate + L-Glutamate (R01956, EC 2.6.1.7). Catalysed by kynurenine---oxoglutarate transaminase / cysteine-S-conjugate beta-lyase / glutamine---phenylpyruvate transaminase: Kyat (105199950); kynurenine/2-aminoadipate aminotransferase: 105192855, 105199937.
* 3-Hydroxy-L-kynurenine => 4-(2-Amino-3-hydroxyphenyl)-2,4-dioxobutanoate. 3-Hydroxy-L-kynurenine + 2-Oxoglutarate <=> 4-(2-Amino-3-hydroxyphenyl)-2,4-dioxobutanoate + L-Glutamate (R04171, EC 2.6.1.7). Catalysed by kynurenine---oxoglutarate transaminase / cysteine-S-conjugate beta-lyase / glutamine---phenylpyruvate transaminase: Kyat; kynurenine/2-aminoadipate aminotransferase: 105192855, 105199937.
* 2-Oxoadipate => Glutaryl-CoA. 2-Oxoadipate + CoA + NAD+ <=> Glutaryl-CoA + CO2 + NADH + H+ (R01933, EC 1.2.1.-). Catalysed by dihydrolipoyl dehydrogenase: 105198927; 2-oxoglutarate dehydrogenase E2 component (dihydrolipoamide succinyltransferase): 105196301; 2-oxoadipate dehydrogenase E1 component: 105199284.
* Glutaryl-CoA => Crotonoyl-CoA. Glutaryl-CoA + Electron-transferring flavoprotein <=> Crotonoyl-CoA + Reduced electron-transferring flavoprotein + CO2 (R02488, EC 1.3.8.6). Catalysed by glutaryl-CoA dehydrogenase: 105194359.
* Crotonoyl-CoA => (S)-3-Hydroxybutanoyl-CoA. (S)-3-Hydroxybutanoyl-CoA <=> Crotonoyl-CoA + H2O (R03026, EC 4.2.1.17). Catalysed by enoyl-CoA hydratase: Echs1 (105193004); enoyl-CoA hydratase / long-chain 3-hydroxyacyl-CoA dehydrogenase: Mtpalpha (105201374).
* Acetoacetyl-CoA => Acetyl-CoA. 2 Acetyl-CoA <=> CoA + Acetoacetyl-CoA (R00238, EC 2.3.1.9). Catalysed by acetyl-CoA C-acetyltransferase: Acat2 (105195226), Acat1 (105196921).
* 5-Hydroxy-N-formylkynurenine => 5-Hydroxykynurenine. 5-Hydroxy-N-formylkynurenine + H2O <=> 5-Hydroxykynurenine + Formate (R04911, EC 3.5.1.9). Catalysed by arylformamidase: KFase.
* 5-Hydroxykynurenine => 5-Hydroxykynurenamine. 5-Hydroxykynurenamine + CO2 <=> 5-Hydroxykynurenine (R04909, EC 4.1.1.28). Catalysed by aromatic-L-amino-acid/L-tryptophan decarboxylase: 105197233, 105197234, 105204749, 105204753.
* 5-Hydroxyindoleacetaldehyde => 5-Hydroxyindoleacetate. 5-Hydroxyindoleacetaldehyde + NAD+ + H2O <=> 5-Hydroxyindoleacetate + H+ + NADH (R04903, EC 1.2.1.3). Catalysed by aldehyde dehydrogenase (NAD+): 105192904, Aldh; aldehyde dehydrogenase family 7 member A1: 105195464, 105206389, 120356859.
